Pathway: Monobactam biosynthesis - Nannocystis pusilla
KEGG pathway npb00261
Organism: Nannocystis pusilla (Prokaryotes > Bacteria > Myxococcota > Nannocystis)
The steps and any description are KEGG's general ones. This genome's genes are matched to them by orthology.
Only part of this genome's gene assignments is listed here.
Class: Metabolism > Biosynthesis of other secondary metabolites

## Reactions
(2S,4S)-4-Hydroxy-2,3,4,5-tetrahydrodipicolinate => 2,3,4,5-Tetrahydrodipicolinate. 2,3,4,5-Tetrahydrodipicolinate + NAD+ + H2O <=> (2S,4S)-4-Hydroxy-2,3,4,5-tetrahydrodipicolinate + NADH + H+ (R04198, EC 1.17.1.8). Catalysed by 4-hydroxy-tetrahydrodipicolinate reductase: dapB (ACN3NA_05045).
(2S,4S)-4-Hydroxy-2,3,4,5-tetrahydrodipicolinate => 2,3,4,5-Tetrahydrodipicolinate. 2,3,4,5-Tetrahydrodipicolinate + NADP+ + H2O <=> (2S,4S)-4-Hydroxy-2,3,4,5-tetrahydrodipicolinate + NADPH + H+ (R04199, EC 1.17.1.8). Catalysed by 4-hydroxy-tetrahydrodipicolinate reductase: dapB.
